Pathway: Carotenoid biosynthesis - Flagellimonas maritima
KEGG pathway spon00906
Organism: Flagellimonas maritima (Prokaryotes > Bacteria > Bacteroidota > Flagellimonas)
Derived from the reference map by orthology, which does not show that the pathway is active here.
Class: Metabolism > Metabolism of terpenoids and polyketides

## Lycopene biosynthesis, geranylgeranyl-PP => lycopene (module M00097, complete in this genome)
Step 1: Geranylgeranyl diphosphate => Prephytoene diphosphate. 2 Geranylgeranyl diphosphate <=> Diphosphate + Prephytoene diphosphate (R02065, EC 2.5.1.32). Catalysed by 15-cis-phytoene synthase: crtB (HME9304_02557).
Step 2: Prephytoene diphosphate => 15-cis-Phytoene. Prephytoene diphosphate <=> Diphosphate + 15-cis-Phytoene (R04218, EC 2.5.1.32). Catalysed by 15-cis-phytoene synthase: crtB.
Step 3: 15-cis-Phytoene => 15,9'-dicis-Phytofluene. Reaction R09653. No gene is listed for this step.
Step 4: 15,9'-dicis-Phytofluene => 9,15,9'-tricis-zeta-Carotene. Reaction R09654. No gene is listed for this step.
Step 5: 9,15,9'-tricis-zeta-Carotene => 9,9'-dicis-zeta-Carotene. Reaction R09655. No gene is listed for this step.
Step 6: 9,9'-dicis-zeta-Carotene => 7,9,9'-tricis-Neurosporene. Reaction R09656. No gene is listed for this step.
Step 7: 7,9,9'-tricis-Neurosporene => 7,9,7',9'-tetracis-Lycopene. Reaction R09658. No gene is listed for this step.
Step 8: 7,9,7',9'-tetracis-Lycopene => Lycopene. Reaction R07512. No gene is listed for this step.
Step 9: From the product of step 2: 15-cis-Phytoene => all-trans-Phytofluene. 15-cis-Phytoene + Acceptor <=> all-trans-Phytofluene + Reduced acceptor (R09692, EC 1.3.99.28, 1.3.99.29, 1.3.99.31). Catalysed by phytoene desaturase: HME9304_02558.
Step 10: all-trans-Phytofluene => all-trans-zeta-Carotene. all-trans-Phytofluene + Acceptor <=> all-trans-zeta-Carotene + Reduced acceptor (R04787, EC 1.3.99.28, 1.3.99.29, 1.3.99.31). Catalysed by phytoene desaturase: HME9304_02558.
Step 11: all-trans-zeta-Carotene => all-trans-Neurosporene. all-trans-zeta-Carotene + Reduced acceptor + Oxygen <=> all-trans-Neurosporene + 2 H2O + Acceptor (R04798, EC 1.3.99.26, 1.3.99.28, 1.3.99.31). Catalysed by phytoene desaturase: HME9304_02558.
Step 12: all-trans-Neurosporene => Lycopene. all-trans-Neurosporene + Reduced acceptor + Oxygen <=> Lycopene + Acceptor + 2 H2O (R04800, EC 1.3.99.26, 1.3.99.31). Catalysed by phytoene desaturase: HME9304_02558.

## Zeaxanthin biosynthesis, lycopene => beta-carotene => zeaxanthin (module M01045, complete in this genome)
Step 1: Lycopene <=> gamma-Carotene (R05341, EC 5.5.1.19). Catalysed by lycopene beta-cyclase: lcyB (HME9304_01749).
Step 2: gamma-Carotene <=> beta-Carotene (R03824, EC 5.5.1.19). Catalysed by lycopene beta-cyclase: lcyB.
Step 3: beta-Carotene => beta-Cryptoxanthin. beta-Carotene + 2 Reduced ferredoxin + H+ + Oxygen <=> beta-Cryptoxanthin + 2 Oxidized ferredoxin + H2O (R07558, EC 1.14.15.24). Catalysed by beta-carotene 3-hydroxylase: crtZ (HME9304_02556).
Step 4: beta-Cryptoxanthin => Zeaxanthin. beta-Cryptoxanthin + 2 Reduced ferredoxin + H+ + Oxygen <=> Zeaxanthin + 2 Oxidized ferredoxin + H2O (R07559, EC 1.14.15.24). Catalysed by beta-carotene 3-hydroxylase: crtZ.

## Lutein biosynthesis, plants, lycopene => lutein (module M01040, partly present)
Step 1: Lycopene => delta-Carotene. Reaction R06963. No gene is listed for this step.
Step 2: delta-Carotene <=> alpha-Carotene (R06962, EC 5.5.1.19). Catalysed by lycopene beta-cyclase: lcyB.
Step 3: alpha-Carotene => Zeinoxanthin. alpha-Carotene + 2 Reduced ferredoxin + H+ + Oxygen <=> Zeinoxanthin + 2 Oxidized ferredoxin + H2O (R07530, EC 1.14.15.24). Catalysed by beta-carotene 3-hydroxylase: crtZ.
Step 4: Zeinoxanthin => Lutein. Reaction R07531. No gene is listed for this step.

## Further reactions
4,4'-Diaponeurosporen-4-al => 4,4'-Diaponeurosporenic acid. 4,4'-Diaponeurosporen-4-al + Reduced acceptor + Oxygen <=> 4,4'-Diaponeurosporenic acid + Acceptor + H2O (R09728, EC 1.2.99.-). Catalysed by diapolycopene oxygenase: crtI (HME9304_02555).
Canthaxanthin => Phoenicoxanthin. Canthaxanthin + 2 Reduced ferredoxin + H+ + Oxygen <=> Phoenicoxanthin + 2 Oxidized ferredoxin + H2O (R07568, EC 1.14.15.24). Catalysed by beta-carotene 3-hydroxylase: crtZ.
Phoenicoxanthin => Astaxanthin. Phoenicoxanthin + 2 Reduced ferredoxin + H+ + Oxygen <=> Astaxanthin + 2 Oxidized ferredoxin + H2O (R07572, EC 1.14.15.24). Catalysed by beta-carotene 3-hydroxylase: crtZ.
Prephytoene diphosphate => 15-cis-Phytoene. Prephytoene diphosphate <=> all-trans-Phytoene + Diphosphate (R07270, EC 2.5.1.32). Catalysed by 15-cis-phytoene synthase: crtB.
all-trans-Neurosporene <=> beta-Zeacarotene (R04801, EC 5.5.1.19). Catalysed by lycopene beta-cyclase: lcyB.
beta-Zeacarotene <=> 7,8-Dihydro-beta-carotene (R07856, EC 5.5.1.19). Catalysed by lycopene beta-cyclase: lcyB.
4,4'-Diaponeurosporene => 4,4'-Diaponeurosporenic acid. 4,4'-Diaponeurosporene + 3 Reduced acceptor + 3 Oxygen <=> 4,4'-Diaponeurosporenic acid + 3 Acceptor + 4 H2O (R07654). Catalysed by diapolycopene oxygenase: crtI.
4,4'-Diapolycopene => 4,4'-Diapolycopenedial. 4,4'-Diapolycopene + 4 Reduced acceptor + 4 Oxygen <=> 4,4'-Diapolycopenedial + 4 Acceptor + 6 H2O (R09671, EC 1.14.99.44). Catalysed by diapolycopene oxygenase: crtI.
alpha-Cryptoxanthin => Lutein. alpha-Cryptoxanthin + 2 Reduced ferredoxin + H+ + Oxygen <=> Lutein + 2 Oxidized ferredoxin + H2O (R07851, EC 1.14.15.24). Catalysed by beta-carotene 3-hydroxylase: crtZ.
Echinenone => 3'-Hydroxyechinenone. Echinenone + 2 Reduced ferredoxin + H+ + Oxygen <=> 3'-Hydroxyechinenone + 2 Oxidized ferredoxin + H2O (R07561, EC 1.14.15.24). Catalysed by beta-carotene 3-hydroxylase: crtZ.
3'-Hydroxyechinenone => Adonixanthin. 3'-Hydroxyechinenone + 2 Reduced ferredoxin + H+ + Oxygen <=> Adonixanthin + 2 Oxidized ferredoxin + H2O (R07569, EC 1.14.15.24). Catalysed by beta-carotene 3-hydroxylase: crtZ.
Echinenone => 3-Hydroxyechinenone. Echinenone + 2 Reduced ferredoxin + H+ + Oxygen <=> 3-Hydroxyechinenone + 2 Oxidized ferredoxin + H2O (R07562, EC 1.14.15.24). Catalysed by beta-carotene 3-hydroxylase: crtZ.
3-Hydroxyechinenone => Adonixanthin. 3-Hydroxyechinenone + 2 Reduced ferredoxin + H+ + Oxygen <=> Adonixanthin + 2 Oxidized ferredoxin + H2O (R07570, EC 1.14.15.24). Catalysed by beta-carotene 3-hydroxylase: crtZ.

## Modules complete in this genome
Lycopene biosynthesis, geranylgeranyl-PP => lycopene (M00097)
Zeaxanthin biosynthesis, lycopene => beta-carotene => zeaxanthin (M01045)
